Organism: Shimwellia blattae DSM 4481 = NBRC 105725. Proteins placed by automatic annotation (unreviewed entries).

Member: 6-carboxytetrahydropterin synthase (EC 4.1.2.50). Genes: queD (EBL_c08570, I2B623)
  7,8-dihydroneopterin 3'-triphosphate + H2O = 6-carboxy-5,6,7,8-tetrahydropterin + triphosphate + acetaldehyde + 2 H(+) [RHEA:27966]
Member: 7-carboxy-7-deazaguanine synthase (EC 4.3.99.3). Genes: queE (EBL_c08560, I2B622)
  6-carboxy-5,6,7,8-tetrahydropterin + H(+) = 7-carboxy-7-carbaguanine + NH4(+) [RHEA:27974]
Member: 7-cyano-7-deazaguanine synthase (EC 6.3.4.20). Genes: queC (EBL_c28780, I2BBP4)
  7-carboxy-7-carbaguanine + NH4(+) + 2 ATP = 7-cyano-7-carbaguanine + 2 AMP + 2 diphosphate + 2 H(+) [RHEA:27982]

Pathway: 7-cyano-7-deazaguanine biosynthesis (purine metabolism) in Shimwellia blattae DSM 4481 = NBRC 105725.
